Organism: Caballeronia telluris. Proteins placed by automatic annotation (unreviewed entries).

Sub-pathway: D-ribose 5-phosphate from beta-D-ribopyranose
Step 2 of 2: ribokinase (EC 2.7.1.15). Genes: rbsK (AWB66_02948, A0A158ICC5), rbsK (AWB66_03461, A0A158IVB9)
  D-ribose + ATP = D-ribose 5-phosphate + ADP + H(+) [RHEA:13697]

Pathway: D-ribose degradation (carbohydrate metabolism) in Caballeronia telluris.
